Phosphatidylglycerol biosynthesis in Companilactobacillus versmoldensis DSM 14857 = KCTC 3814

Class: Phospholipid metabolism. Proteins placed by automatic annotation (unreviewed entries).

Sub-pathway: phosphatidylglycerol from CDP-diacylglycerol
Step 1 of 2: CDP-diacylglycerol--glycerol-3-phosphate 1-phosphatidyltransferase (EC 2.7.8.5). Genes: FC27_GL000699 (A0A0R1SCH3)
  a CDP-1,2-diacyl-sn-glycerol + sn-glycerol 3-phosphate = a 1,2-diacyl-sn-glycero-3-phospho-(1'-sn-glycero-3'-phosphate) + CMP + H(+) [RHEA:12593]
